Glycolysis in Bifidobacterium ruminantium

Class: Carbohydrate degradation. Proteins placed by automatic annotation (unreviewed entries).

Sub-pathway: D-glyceraldehyde 3-phosphate and glycerone phosphate from D-glucose
Step 2 of 4: glucose-6-phosphate isomerase (EC 5.3.1.9). Genes: pgi (BRUM_0627, A0A087CW36)
  alpha-D-glucose 6-phosphate = beta-D-fructose 6-phosphate [RHEA:11816]
Step 4 of 4: fructose-bisphosphate aldolase (EC 4.1.2.13). Genes: BRUM_0438 (A0A087CVK8)
  beta-D-fructose 1,6-bisphosphate = D-glyceraldehyde 3-phosphate + dihydroxyacetone phosphate [RHEA:14729]

Sub-pathway: D-glyceraldehyde 3-phosphate from glycerone phosphate
Step 1 of 1: triose-phosphate isomerase (EC 5.3.1.1). Genes: tpiA (BRUM_1124, A0A087D304)
  D-glyceraldehyde 3-phosphate = dihydroxyacetone phosphate [RHEA:18585]

Sub-pathway: pyruvate from D-glyceraldehyde 3-phosphate
Step 2 of 5: phosphoglycerate kinase (EC 2.7.2.3). Genes: pgk (BRUM_1123, A0A087D303)
  (2R)-3-phosphoglycerate + ATP = (2R)-3-phospho-glyceroyl phosphate + ADP [RHEA:14801]
Step 3 of 5: phosphoglycerate mutase (2,3-diphosphoglycerate-dependent) (EC 5.4.2.11); phosphoglycerate mutase (2,3-diphosphoglycerate-independent) (EC 5.4.2.12). Genes: gpmA (BRUM_0777, A0A087CWI3)
  (2R)-2-phosphoglycerate = (2R)-3-phosphoglycerate [RHEA:15901]
Step 4 of 5: phosphopyruvate hydratase (EC 4.2.1.11). Genes: eno (BRUM_0850, A0A087D290)
  (2R)-2-phosphoglycerate = phosphoenolpyruvate + H2O [RHEA:10164]
Step 5 of 5: pyruvate kinase (EC 2.7.1.40). Genes: BRUM_0884 (A0A087D2C3)
  pyruvate + ATP = phosphoenolpyruvate + ADP + H(+) [RHEA:18157]
